Pathway: Valine, leucine and isoleucine biosynthesis - Pseudomonas paraeruginosa PA7
KEGG pathway pap00290
Organism: Pseudomonas paraeruginosa PA7 (Prokaryotes > Bacteria > other Gammaproteobacteria > Pseudomonas)
Genes are placed on KEGG's reference pathway by orthology. The organism may not use every step.
Class: Metabolism > Amino acid metabolism

## Valine/isoleucine biosynthesis, pyruvate => valine / 2-oxobutanoate => isoleucine (module M00019, complete in this genome)
1) Pyruvate => (S)-2-Acetolactate. (S)-2-Acetolactate + CO2 <=> 2 Pyruvate (R00226, EC 2.2.1.6). Catalysed by acetolactate synthase I/II/III large subunit: PSPA7_0913, PSPA7_3250, PSPA7_3922, ilvB (PSPA7_5410); acetolactate synthase I/III small subunit: ilvN (PSPA7_5409).
2) (S)-2-Acetolactate <=> 3-Hydroxy-3-methyl-2-oxobutanoic acid (R05071, EC 1.1.1.86). Catalysed by ketol-acid reductoisomerase: ilvC (PSPA7_5408).
3) 3-Hydroxy-3-methyl-2-oxobutanoic acid <=> (R)-2,3-Dihydroxy-3-methylbutanoate. (R)-2,3-Dihydroxy-3-methylbutanoate + NADP+ <=> 3-Hydroxy-3-methyl-2-oxobutanoic acid + NADPH + H+ (R04440, EC 1.1.1.86). Catalysed by ketol-acid reductoisomerase: ilvC.
Alternative to steps 2-3: (S)-2-Acetolactate => (R)-2,3-Dihydroxy-3-methylbutanoate. (R)-2,3-Dihydroxy-3-methylbutanoate + NADP+ <=> (S)-2-Acetolactate + NADPH + H+ (R04439, EC 1.1.1.86). Catalysed by ketol-acid reductoisomerase: ilvC.
4) (R)-2,3-Dihydroxy-3-methylbutanoate => 3-Methyl-2-oxobutanoic acid. (R)-2,3-Dihydroxy-3-methylbutanoate <=> 3-Methyl-2-oxobutanoic acid + H2O (R04441, EC 4.2.1.9). Catalysed by dihydroxy-acid dehydratase: ilvD (PSPA7_0446).
5) 3-Methyl-2-oxobutanoic acid => L-Valine. L-Valine + 2-Oxoglutarate <=> 3-Methyl-2-oxobutanoic acid + L-Glutamate (R01214, EC 2.6.1.42). Catalysed by branched-chain amino acid aminotransferase: ilvE (PSPA7_5748).
6) New starting compound: 2-Oxobutanoate => (S)-2-Aceto-2-hydroxybutanoate. Pyruvate + 2-Oxobutanoate <=> (S)-2-Aceto-2-hydroxybutanoate + CO2 (R08648, EC 2.2.1.6). Catalysed by acetolactate synthase I/II/III large subunit: PSPA7_0913, PSPA7_3250, PSPA7_3922, ilvB; acetolactate synthase I/III small subunit: ilvN.
7) (S)-2-Aceto-2-hydroxybutanoate <=> (R)-3-Hydroxy-3-methyl-2-oxopentanoate (R05069, EC 1.1.1.86). Catalysed by ketol-acid reductoisomerase: ilvC.
8) (R)-3-Hydroxy-3-methyl-2-oxopentanoate <=> (R)-2,3-Dihydroxy-3-methylpentanoate. (R)-2,3-Dihydroxy-3-methylpentanoate + NADP+ <=> (R)-3-Hydroxy-3-methyl-2-oxopentanoate + NADPH + H+ (R05068, EC 1.1.1.86). Catalysed by ketol-acid reductoisomerase: ilvC.
9) (R)-2,3-Dihydroxy-3-methylpentanoate => (S)-3-Methyl-2-oxopentanoic acid. (R)-2,3-Dihydroxy-3-methylpentanoate <=> (S)-3-Methyl-2-oxopentanoic acid + H2O (R05070, EC 4.2.1.9). Catalysed by dihydroxy-acid dehydratase: ilvD.
10) (S)-3-Methyl-2-oxopentanoic acid => L-Isoleucine. L-Isoleucine + 2-Oxoglutarate <=> (S)-3-Methyl-2-oxopentanoic acid + L-Glutamate (R02199, EC 2.6.1.42). Catalysed by branched-chain amino acid aminotransferase: ilvE.

## Leucine biosynthesis, 2-oxoisovalerate => 2-oxoisocaproate (module M00432, complete in this genome)
1) 3-Methyl-2-oxobutanoic acid + Acetyl-CoA => alpha-Isopropylmalate. alpha-Isopropylmalate + CoA <=> Acetyl-CoA + 3-Methyl-2-oxobutanoic acid + H2O (R01213, EC 2.3.3.13). Catalysed by 2-isopropylmalate synthase: leuA2 (PSPA7_1323), leuA1 (PSPA7_2117).
2) alpha-Isopropylmalate <=> (2R,3S)-3-Isopropylmalate. alpha-Isopropylmalate <=> 2-Isopropylmaleate + H2O (R03968, EC 4.2.1.33). Catalysed by 3-isopropylmalate/(R)-2-methylmalate dehydratase large subunit: leuC (PSPA7_2012); 3-isopropylmalate/(R)-2-methylmalate dehydratase small subunit: leuD (PSPA7_2013). Then: (2R,3S)-3-Isopropylmalate <=> 2-Isopropylmaleate + H2O (R04001, EC 4.2.1.33). Catalysed by 3-isopropylmalate/(R)-2-methylmalate dehydratase large subunit: leuC; 3-isopropylmalate/(R)-2-methylmalate dehydratase small subunit: leuD.
3) (2R,3S)-3-Isopropylmalate => 4-Methyl-2-oxopentanoate. (2R,3S)-3-Isopropylmalate + NAD+ <=> (2S)-2-Isopropyl-3-oxosuccinate + NADH + H+ (R04426, EC 1.1.1.85). Catalysed by 3-isopropylmalate dehydrogenase: leuB (PSPA7_2015). Then: 4-Methyl-2-oxopentanoate + CO2 <=> (2S)-2-Isopropyl-3-oxosuccinate (R01652). Non-enzymatic.

## Isoleucine biosynthesis, pyruvate => 2-oxobutanoate (module M00535, partly present)
1) Pyruvate => (R)-2-Methylmalate. Reaction R07399. No gene is listed for this step.
2) (R)-2-Methylmalate => 2-Methylmaleate. (R)-2-Methylmalate <=> 2-Methylmaleate + H2O (R03896, EC 4.2.1.35). Catalysed by 3-isopropylmalate/(R)-2-methylmalate dehydratase large subunit: leuC; 3-isopropylmalate/(R)-2-methylmalate dehydratase small subunit: leuD.
3) 2-Methylmaleate => D-erythro-3-Methylmalate. 2-Methylmaleate + H2O <=> D-erythro-3-Methylmalate (R03898, EC 4.2.1.35). Catalysed by 3-isopropylmalate/(R)-2-methylmalate dehydratase large subunit: leuC; 3-isopropylmalate/(R)-2-methylmalate dehydratase small subunit: leuD.
4) D-erythro-3-Methylmalate => 2-Oxobutanoate. 2-Oxobutanoate + CO2 + NADH + H+ <=> D-erythro-3-Methylmalate + NAD+ (R00994, EC 1.1.1.85). Catalysed by 3-isopropylmalate dehydrogenase: leuB.

## Further reactions
L-Threonine => 2-Oxobutanoate. L-Threonine <=> 2-Oxobutanoate + Ammonia (R00996, EC 4.3.1.19). Catalysed by threonine dehydratase: ilvA2 (PSPA7_0423), ilvA1 (PSPA7_4064), PSPA7_4376, PSPA7_4669.
3-Methyl-2-oxobutanoic acid <=> L-Valine. L-Valine + Pyruvate <=> 3-Methyl-2-oxobutanoic acid + L-Alanine (R01215, EC 2.6.1.66). Catalysed by alanine-synthesizing transaminase: PSPA7_2327.
3-Methyl-2-oxobutanoic acid => L-Valine. L-Valine + H2O + NAD+ <=> 3-Methyl-2-oxobutanoic acid + Ammonia + NADH + H+ (R01434, EC 1.4.1.9). Catalysed by leucine dehydrogenase: ldh (PSPA7_1708).
(S)-3-Methyl-2-oxopentanoic acid => L-Isoleucine. L-Isoleucine + NAD+ + H2O <=> (S)-3-Methyl-2-oxopentanoic acid + Ammonia + NADH + H+ (R02196, EC 1.4.1.9). Catalysed by leucine dehydrogenase: ldh.
L-Leucine <=> 4-Methyl-2-oxopentanoate. L-Leucine + H2O + NAD+ <=> 4-Methyl-2-oxopentanoate + Ammonia + NADH + H+ (R01088, EC 1.4.1.9). Catalysed by leucine dehydrogenase: ldh.
L-Leucine <=> 4-Methyl-2-oxopentanoate. L-Leucine + 2-Oxoglutarate <=> 4-Methyl-2-oxopentanoate + L-Glutamate (R01090, EC 2.6.1.42). Catalysed by branched-chain amino acid aminotransferase: ilvE.

## Modules complete in this genome
Valine/isoleucine biosynthesis, pyruvate => valine / 2-oxobutanoate => isoleucine (M00019)
Isoleucine biosynthesis, threonine => 2-oxobutanoate => isoleucine (M00570)
Leucine biosynthesis, 2-oxoisovalerate => 2-oxoisocaproate (M00432)
